One subsystem of 9305 (GEMsforTrophicLevels), a genome-scale metabolic model of Sarcophilus harrisii: 15 reactions and 11 genes.

reaction | equation | compartment | EC | gene rule | PMID
HMR_4592 | D-xylose + H+ + NADPH <=> NADP+ + xylitol | cytosol | 1.1.1.21 | LOC100923275 | -
HMR_4591 | NAD+ + xylitol => H+ + L-xylulose + NADH | cytosol | 1.1.1.15 | PECR or LOC100926746 | 13373783
HMR_8342 | H+ + L-xylulose + NADH <=> L-arabitol + NAD+ | cytosol | - | - | -
HMR_8353 | 3-dehydro-L-gulonate + H+ <=> CO2 + L-xylulose | cytosol | - | - | -
HMR_4593 | NAD+ + xylitol => D-xylulose + H+ + NADH | cytosol | 1.1.1.9 | SORD | -
HMR_4595 | ADP + D-xylulose-5-phosphate + H+ <=> ATP + D-xylulose | cytosol | 2.7.1.17 | XYLB | -
HMR_4594 | D-xylose + NADP+ => D-xylonolactone + H+ + NADPH | cytosol | 1.1.1.179 | DHDH | -
HMR_8341 | H+ + L-arabinose + NADPH => L-arabitol + NADP+ | cytosol | 1.1.1.21, 1.1.1.2 | AKR1A1 or LOC100923275 | -
HMR_8344 | glucuronate + H+ + NADPH <=> L-gulonate + NADP+ | endoplasmic reticulum | - | AKR1A1 | -
HMR_8352 | 3-dehydro-L-gulonate + H+ + NADH <=> L-gulonate + NAD+ | cytosol | - | CRYL1 | -
HMR_6537 | glucuronate + H+ + NADPH <=> L-gulonate + NADP+ | cytosol | 1.1.1.2 | AKR1A1 | 1748675
HMR_8726 | ATP + D-ribulose => ADP + H+ + ribulose-5-phosphate | cytosol | - | RBKS | -
HMR_8727 | H2O + UDP-glucuronate => D-glucuronate 1-phosphate + 2 H+ + UMP | cytosol | 2.4.1.117 | ALG5 | -
HMR_8728 | D-glucuronate 1-phosphate + H2O => glucuronate + Pi | cytosol | - | - | -
HMR_8729 | H2O + UDP-glucuronate => glucuronate + H+ + UDP | cytosol | 4.1.1.35 | UXS1 | -

Subsystem: Pentose and glucuronate interconversions